Biotin metabolism in Staphylococcus singaporensis
Subsystem of 2742142.6 (emmamglass/ProbioticsAndWomensHealth), a genome-scale metabolic model of Staphylococcus singaporensis. It holds 7 reactions and 7 genes.
The model file names no subsystems; reactions are grouped by the subsystem or pathway that their identifiers have in BiGG, VMH, KEGG or MetaCyc, so a group may be only a fragment of its pathway.
Gene identifiers with a prefix, such as suj:SAA6159_02324, appear to be sequence matches in KEGG and can belong to other species.

reaction | equation | compartment | EC | gene rule | PMID
6-Carboxyhyxanoate:CoA ligase (AMP-forming) | Pimelate + ATP + CoA → Pimeloyl-CoA + PPi + AMP + H+ | cytosol | 6.2.1.14 | suj:SAA6159_02324 | -
6-Carboxyhexanoyl-Coa:L-Alanine C-Carboxyhexanoyltransferase (Decarboxylating) | L-Alanine + H+ + Pimeloyl-CoA ⇌ 8-Amino-7-oxononanoate + CoA + CO2 | cytosol | 2.3.1.47 | suj:SAA6159_02325 | -
7,8-diaminonanoate transaminase | S-Adenosyl-L-methionine + 8-Amino-7-oxononanoate ⇌ S-Adenosyl-4-methylthio-2-oxobutanoate + 7-8-Diaminononanoate | cytosol | 2.6.1.62 | suj:SAA6159_02327 | -
7,8-Diaminononanoate:carbon-dioxide cyclo-ligase | 7-8-Diaminononanoate + ATP + CO2 → Dethiobiotin + ADP + Phosphate + 3 H+ | cytosol | 6.3.3.3 | saue:RSAU_002266 or sgl:SG1466 | -
Biotin:CoA ligase (AMP-forming) | BIOT + ATP → Biotinyl-5-AMP + PPi | cytosol | 6.2.1.11, 6.3.4.10, 6.3.4.11 | suh:SAMSHR1132_12960 | -
Biotinyl-5'-AMP:apo-[carboxylase] ligase (AMP-forming) | Apo-[carboxylase] + Biotinyl-5-AMP ⇌ AMP + 2 H+ + Holo-[carboxylase] | cytosol | 6.3.4.10, 6.3.4.11, 6.3.4.15 | suh:SAMSHR1132_12960 | -
S-Adenosyl-L-Methionine:Malonyl-Coa O-Methyltransferase | S-Adenosyl-L-methionine + Malonyl-CoA ⇌ Malonyl-CoA methyl ester + S-Adenosyl-homocysteine | cytosol | 2.1.1.197 | ech:ECH_0035 | -

Genes: suj:SAA6159_02324, saue:RSAU_002266, sgl:SG1466, suh:SAMSHR1132_12960, ech:ECH_0035, suj:SAA6159_02325, suj:SAA6159_02327